EMBL GEMs Imtechella halotolerans K1, a genome-scale metabolic model of Imtechella halotolerans K1: subsystems with one or two reactions
The model file names no subsystems; reactions are grouped by the subsystem or pathway that their identifiers have in BiGG, VMH, KEGG or MetaCyc, so a group may be only a fragment of its pathway.

1. 2 succinyl 6 hydroxy 2 4 cyclohexadiene 1 carboxylate synthase, EC 2.2.1.9, 2.5.1.64, 4.1.1.71
   2-Oxoglutarate + H+ + Isochorismate → 2-Succinyl-6-hydroxy-2,4-cyclohexadiene-1-carboxylate + CO2 + Pyruvate  (cytosol)
   Genes: WP_008239168.1
Subsystem: Ubiquinone and other terpenoid-quinone biosynthesis

1. 4-Aminobutyraldehyde:NAD+ oxidoreductase, EC 1.2.1.3
   4-Aminobutanal + H2O + NADP+ → 4-Aminobutanoate + 2 H+ + NADPH  (cytosol)
   Genes: WP_008238140.1
Subsystem: Urea cycle and metabolism of amino groups

1. Acyl-CoA dehydrogenase (butanoyl-CoA), EC 1.3.99.2
   Crotonoyl-CoA + H+ + NADH → Butanoyl-CoA + NAD+  (cytosol)
   Genes: WP_008238261.1 or WP_008238552.1 or WP_008238913.1
2. Acyl-CoA dehydrogenase (hexanoyl-CoA), EC 1.3.1.44
   H+ + Trans-Hex-2-enoyl-CoA + NADH → Hexanoyl-CoA (n-C6:0CoA) + NAD+  (cytosol)
   Genes: WP_008238552.1
Subsystem: Fatty Acid Degradation

1. Acyl Carrier Protein Synthase, EC 3.6.1.-
   CoA + H2O → 2 H+ + Pantetheine 4'-phosphate + Adenosine 3',5'-bisphosphate  (cytosol)
   Genes: WP_008239211.1
2. Phosphopantothenate-cysteine ligase, EC 6.3.2.5
   D-4'-Phosphopantothenate + CTP + L-Cysteine → N-((R)-4-Phosphopantothenoyl)-L-cysteine + CDP + H+ + Phosphate  (cytosol)
   Genes: WP_008238713.1
Subsystem: Vitamins and Cofactor Biosynthesis

1. Adenylate kinase (d form)
   DAMP + DATP ⇌ 2 DADP  (cytosol)
   Genes: WP_008239605.1
2. Sulfate adenylyltransferase, EC 2.7.7.4
   ATP + H+ + Sulfate → Adenosine 5'-phosphosulfate + Diphosphate  (cytosol)
   Genes: WP_008236381.1 and WP_008236382.1
Subsystem: Nucleotides

1. 4 amino 5 hydroxymethyl 2 methylpyrimidine synthetase
   5-amino-1-(5-phospho-D-ribosyl)imidazole + H2O → 4-Amino-5-hydroxymethyl-2-methylpyrimidine + Glycolaldehyde + 0.5 O2 + Phosphate  (cytosol)
   Genes: WP_008239806.1
Subsystem: Coenzymes and prosthetic groups

1. Phosphoribosylaminoimidazole carboxylase, EC 4.1.1.21
   5-amino-1-(5-phospho-D-ribosyl)imidazole + CO2 ⇌ 5-amino-1-(5-phospho-D-ribosyl)imidazole-4-carboxylate + H+  (cytosol)
   Genes: WP_008239614.1 and WP_008239616.1
Subsystem: IMP Biosynthesis

1. Pyruvate dehydrogenase (dihydrolipoamide dehydrogenase) reversible, EC 1.8.1.4
   NAD+ + Dihydrolipoamide → H+ + NADH + Lipoamide  (cytosol)
   Genes: WP_008238009.1 or WP_008239832.1
2. Oxoglutarate dehydrogenase (lipoamide), EC 1.2.4.2
   2-Oxoglutarate + H+ + Lipoamide ⇌ CO2 + S Succinyldihydrolipoamide  (cytosol)
   Genes: WP_008237524.1
Subsystem: TCA cycle

1. D-alanine transaminase, EC 2.6.1.21
   2-Oxoglutarate + D-Alanine ⇌ D-Glutamate + Pyruvate  (cytosol)
   Genes: WP_008240734.1
Subsystem: Stickland Reaction

1. Alcohol dehydrogenase  glycerol  NADP, EC 1.1.1.72
   D-Glyceraldehyde + H+ + NADPH → Glycerol + NADP+  (cytosol)
   Genes: WP_008236591.1 or WP_008236763.1
2. D-Glyceraldehyde dehydrogenase, EC 1.2.1.3
   D-Glyceraldehyde + H2O + NAD+ → (R)-Glycerate + 2 H+ + NADH  (cytosol)
   Genes: WP_008238140.1 or WP_008241125.1
Subsystem: Glycerolipid metabolism

1. Peroxidase (multiple substrates), EC 1.11.1.7
   Hydrogen peroxide + Methanol → Formaldehyde + 2 H2O  (cytosol)
   Genes: WP_040488786.1
2. Aldehyde dehydrogenase  formaldehyde  NAD, EC 1.2.1.46
   Formaldehyde + H2O + NAD+ → Formate + 2 H+ + NADH  (cytosol)
   Genes: WP_008241519.1
Subsystem: Redox Metabolism

1. Amylose hydrolysis by alpha-1,4-amylase
   199 H2O + Amylose (n=300 repeat units, alpha-1,4-glc) → 100 D-Glucose + 100 Maltose  (extracellular space)
   Genes: WP_008236919.1
Subsystem: Starch metabolism

1. Anthranilate synthase 2, EC 4.1.3.27
   Chorismate + Ammonium → Anthranilate + H+ + H2O + Pyruvate  (cytosol)
   Genes: WP_008238272.1 and WP_008238273.1
Subsystem: Phenylalanine, tyrosine and tryptophan biosynthesis

1. Choline sulfate ABC transporter
   ATP [cytosol] + H2O [cytosol] + Choline sulfate [periplasm] → ADP [cytosol] + H+ [cytosol] + Phosphate [cytosol] + Choline sulfate [cytosol]
Subsystem: Transport, ABC system

1. CHOLINE-SULFATASE-RXN, EC 3.1.6.6
   H2O + Choline sulfate → Choline + H+ + Sulfate  (cytosol)
   Genes: WP_008237266.1
Subsystem: Alternate Carbon and Nitrogen source, Amines and Polyamines Metabolism

1. Menauinol oxidase  72 protons
   4 H+ [cytosol] + 0.5 O2 [cytosol] + Menaquinol 7 [cytosol] → H2O [cytosol] + 4 H+ [extracellular space] + Menaquinone 7 [cytosol]
2. NADH dehydrogenase  Menaquinone 7  no proton
   H+ + NADH + Menaquinone 7 → NAD+ + Menaquinol 7  (cytosol)
   Genes: WP_008239207.1
Subsystem: Membrane bioenergetics

1. 2-dehydro-3-deoxy-D-gluconate transport via proton symport, reversible
   2-Dehydro-3-deoxy-D-gluconate [extracellular space] + H+ [extracellular space] ⇌ 2-Dehydro-3-deoxy-D-gluconate [cytosol] + H+ [cytosol]
Subsystem: Secondary transporters

1. DHORD3, EC 1.3.3.1
   (S)-Dihydroorotate + Menaquinone 6 ⇌ Orotate + Menaquinol 6  (cytosol)
   Genes: WP_008239700.1
Subsystem: UTP/CTP de novo Synthesis

1. GTP cyclohydrolase II
   GTP + 3 H2O → Formate + 2 H+ + Diphosphate + 2 5 Diamino 6 hydroxy 4 5 phosphoribosylamino pyrimidine  (cytosol)
   Genes: WP_040488729.1
2. Diaminohydroxyphosphoribosylaminopyrimidine deaminase
   H+ + H2O + 2 5 Diamino 6 hydroxy 4 5 phosphoribosylamino pyrimidine → 5-Amino-6-(5'-phosphoribosylamino)uracil + Ammonium  (cytosol)
   Genes: WP_008238700.1
Subsystem: Riboflavin metabolism

1. 6,7-dihydropteridine reductase, EC 1.5.1.34
   H+ + NADH + 6,7-Dihydrobiopterin → NAD+ + Tetrahydrobiopterin  (cytosol)
   Genes: WP_008241364.1
Subsystem: Tetrahydrobiopterin

1. Decaprenyl synthase, EC 2.5.1.91
   Farnesyl diphosphate + 7 Isopentenyl diphosphate → 7 Diphosphate + All trans Decaprenyl diphosphate  (cytosol)
   Genes: WP_040488597.1
2. Undecaprenyl-diphosphate synthase
   Isopentenyl diphosphate + All trans Decaprenyl diphosphate → Diphosphate + Undecaprenyl diphosphate  (cytosol)
   Genes: WP_040488597.1
Subsystem: Polyprenyl Metabolism

1. Fatty acid  CoA ligase  hexadecanoate, EC 6.2.1.3
   ATP + CoA + Hexadecanoate (n-C16:0) → AMP + Palmitoyl-CoA (n-C16:0CoA) + Diphosphate  (cytosol)
   Genes: WP_008238903.1
Subsystem: Fatty acid activation

1. FAO11
   ATP + 8 CoA + 6 FAD + 7 H2O + Hexadecenoate (n-C16:1) + 7 NAD+ → 8 Acetyl-CoA + AMP + 6 FADH2 + 7 H+ + 7 NADH + Diphosphate  (cytosol)
Subsystem: Fatty Acid Metabolism

1. D Fructose 1 phosphate D glyceraldehyde 3 phosphate lyase, EC 4.1.2.13
   D-Fructose 1-phosphate ⇌ Dihydroxyacetone phosphate + D-Glyceraldehyde  (cytosol)
   Genes: WP_008237069.1
Subsystem: Fructose and mannose metabolism

1. FORAMD, EC 3.5.1.49
   H2O + Formamide → Formate + Ammonium  (cytosol)
2. B phosphoglucomutase, EC 5.4.2.6
   Beta D glucose 6 phosphate ⇌ Beta D Glucose 1 phosphate  (cytosol)
   Genes: WP_008236914.1
Subsystem: Carbohydrates and related molecules

1. 3-oxoacid CoA-transferase (Succinyl-CoA: acetoacetate), EC 2.8.3.5
   Acetoacetate + Succinyl-CoA → Acetoacetyl-CoA + Succinate  (cytosol)
   Genes: WP_008236259.1 or WP_008236261.1 or (WP_008236259.1 and WP_008236261.1)
2. Fumarate reductase / succinate dehydrogenase (irreversible) (periplasmic, membrane potential dissipating)
   Menaquinone 8 [cytosol] + Succinate [cytosol] + 2 H+ [periplasm] → Fumarate [cytosol] + 2 H+ [cytosol] + Menaquinol 8 [cytosol]
   Genes: WP_008236639.1 and WP_008236641.1 and WP_008236643.1
Subsystem: Central Metabolism

1. GADktpp, EC 1.1.99.3
   FAD [cytosol] + D-Gluconate [periplasm] ⇌ FADH2 [cytosol] + 2-Dehydro-D-gluconate [periplasm]
   Genes: WP_008240755.1 and WP_008241251.1
Subsystem: Glycolysis

1. Glycine-cleavage complex, EC 1.4.4.2
   Glycine + H+ + Lipoylprotein → CO2 + S Aminomethyldihydrolipoylprotein  (cytosol)
Subsystem: Glycine, serine and threonine metabolism

1. Glycine cleavage complex, EC 2.1.2.10
   5,6,7,8-Tetrahydrofolate + S Aminomethyldihydrolipoylprotein → 5,10-Methylenetetrahydrofolate + Ammonium + Dihydrolipolprotein  (cytosol)
   Genes: WP_008238581.1 or (WP_008237633.1 and WP_008238581.1)
Subsystem: One carbon pool by folate

1. GGLUCT2
   5 L Glutamyl L alanine → L-Alanine + 5-Oxoproline  (cytosol)
Subsystem: Membrane Metabolism

1. 4-aminobutyrate/glutamate antiport
   4-Aminobutanoate [cytosol] + L-Glutamate [extracellular space] ⇌ L-Glutamate [cytosol] + 4-Aminobutanoate [extracellular space]
Subsystem: Putative Transporters

1. Glycogen hydrolysis by samylases
   1124 H2O + Glycogen (n=1500 repeat units) (glc alpha 1,4/6 glc) → 750 D-Glucose + 375 Maltose  (extracellular space)
   Genes: WP_008236919.1
Subsystem: Glycogen Metabolism

1. Glyoxalase I; Ni-dependent, EC 4.4.1.5
   (R)-S-Lactoylglutathione ⇌ Reduced glutathione + Methylglyoxal  (cytosol)
Subsystem: Calvin cycle/Pentose phosphate pathway

1. Glutathione peridoxase, EC 1.11.1.9
   2 Reduced glutathione + Hydrogen peroxide → Oxidized glutathione + 2 H2O  (cytosol)
   Genes: WP_040488664.1
2. 5-Oxoproline amidohydrolase (ATP-hydrolysing) (ir), EC 3.5.2.9
   ATP + 2 H2O + 5-Oxoproline → ADP + L-Glutamate + H+ + Phosphate  (cytosol)
Subsystem: Glutathione metabolism

1. G glutamyltransferase, EC 2.3.2.2
   L-Alanine + Reduced glutathione → Cys-Gly + 5 L Glutamyl L alanine  (cytosol)
   Genes: WP_008240840.1
Subsystem: Other Amino Acid Metabolism

1. HCO3 equilibration reaction, EC 4.2.1.1
   CO2 + H2O ⇌ H+ + Bicarbonate  (cytosol)
   Genes: WP_008236571.1 or WP_008236613.1 (can also be spontaneous)
Subsystem: Butanoate metabolism

1. Hydroxymethylglutaryl-CoA lyase, EC 4.1.3.4
   Hydroxymethylglutaryl CoA → Acetoacetate + Acetyl-CoA  (cytosol)
   Genes: WP_008239703.1
Subsystem: Terpenoid backbone biosynthesis

1. Ferredoxin NADPH linked hydrogenase
   2 H2 + NADP+ + Ferredoxin (oxidized form 4:2) ⇌ 3 H+ + NADPH + Ferredoxin (reduced form 4:2)  (cytosol)
Subsystem: Energy Metabolism

1. B-ketoacyl synthetase (palmitate, n-C16:0), EC 2.3.1.85
   Acetyl-CoA + 20 H+ + 7 Malonyl-CoA + 14 NADPH → 7 CO2 + 8 CoA + 6 H2O + Hexadecanoate (n-C16:0) + 14 NADP+  (cytosol)
   Genes: WP_008236560.1 and WP_008239624.1
Subsystem: Fatty acid elongation

1. LDH D1
   D-Lactate + Menaquinone 6 → Pyruvate + Menaquinol 6  (cytosol)
   Genes: WP_008240870.1
Subsystem: Respiratory chain

1. Alpha glucosidase, EC 3.2.1.20
   H2O + Maltose → 2 D-Glucose  (cytosol)
   Genes: WP_008236923.1
2. Maltose phosphorylase, EC 2.4.1.8
   Maltose + Phosphate → D-Glucose + Beta D Glucose 1 phosphate  (cytosol)
   Genes: WP_008236916.1
Subsystem: Starch and sucrose metabolism

1. Methylmalonate-semialdehyde dehydrogenase (propanol), EC 1.2.1.87
   CoA + NAD+ + Propanal ⇌ H+ + NADH + Propanoyl-CoA  (cytosol)
Subsystem: 1 2 Propanediol Catabolism

1. Ammomnium proton dissociation
   H+ + Ammonia ⇌ Ammonium  (cytosol)
   Genes: none (spontaneous)
Subsystem: Other

1. Nucleoside-triphosphatase (ATP), EC 3.6.4.9
   ATP + H2O → ADP + H+ + Phosphate  (cytosol)
   Genes: WP_008237153.1 or WP_008238313.1 or WP_008239180.1
2. ATP maintenance requirement, EC 3.6.1.15, 3.6.1.3, 3.6.1.5
   ATP + H2O → ADP + H+ + Phosphate  (cytosol)
   Genes: none (spontaneous)
Subsystem: Biomass and maintenance functions

1. NTRARz
   Nitrate + Reduced thioredoxin → H2O + Nitrite + Oxidized thioredoxin  (cytosol)
   Genes: WP_008239837.1
Subsystem: Nitrite metabolism

1. Pyruvate dehydrogenase (lipoamide), EC 1.2.4.1
   H+ + Pyruvate + Lipoamide → CO2 + S-Acetyldihydrolipoamide  (cytosol)
   Genes: WP_008238009.1
2. Pyruvate dehydrogenase (dihydrolipoamide) reversible, EC 2.3.1.12
   CoA + S-Acetyldihydrolipoamide ⇌ Acetyl-CoA + Dihydrolipoamide  (cytosol)
Subsystem: Gluconeogenesis

1. L-Phenylalanine,tetrahydrobiopterin:oxygen oxidoreductase (4-hydroxylating) Phenylalanine, tyrosine and tryptophan biosynthesis EC:1.14.16.1
   O2 + L-Phenylalanine + Tetrahydrobiopterin → H2O + L-Tyrosine + 6,7-Dihydrobiopterin  (cytosol)
   Genes: WP_008237856.1
Subsystem: Homogentisate Pathway

1. Polyphosphate kinase
   ATP + Diphosphate → ADP + Inorganic triphosphate  (cytosol)
   Genes: WP_008238020.1 or WP_008240367.1
2. Polyphosphate kinase
   ATP + Phosphate → ADP + Diphosphate  (cytosol)
   Genes: WP_008238020.1 or WP_008240367.1
Subsystem: Respiration

1. Pyridoxine oxidase, EC 1.4.3.5
   O2 + Pyridoxine → Hydrogen peroxide + Pyridoxal  (cytosol)
   Genes: WP_008240450.1
Subsystem: Vitamin B6 metabolism

1. Pyridoxal oxidase, EC 1.4.3.5
   2 Hydrogen peroxide + Pyridoxamine → 2 H2O + Ammonium + 0.5 O2 + Pyridoxal  (cytosol)
   Genes: WP_008240450.1
Subsystem: Pyridoxine Metabolism

1. Succinyl:benzoate CoA transferase
   4 H+ + Succinyl-CoA + Benzoate ⇌ Succinate + Benzoyl-CoA  (cytosol)
   Genes: WP_008238453.1
2. Succinyl:4-hydroxybenzoate CoA transferase
   4-Hydroxybenzoate + Succinyl-CoA ⇌ Succinate + 4 hydroxybenoyl CoA  (cytosol)
   Genes: WP_008238453.1
Subsystem: Aromatic Compound degradation

1. DTDP-4-dehydrorhamnose reductase, EC 1.1.1.133
   DTDP-L-rhamnose + NADP+ ⇌ DTDP-4-dehydro-6-deoxy-L-mannose + H+ + NADPH  (cytosol)
   Genes: WP_008241455.1
Subsystem: Lipopolysaccharide biosynthesis

1. Hydrogen peroxide reductase (thioredoxin), EC 1.11.1.16
   Hydrogen peroxide + Reduced thioredoxin → 2 H2O + Oxidized thioredoxin  (cytosol)
   Genes: (WP_008237406.1 and WP_008239820.1) or (WP_008237582.1 and WP_008239820.1)
Subsystem: Cofactor and Prosthetic Group Metabolism

1. Urease, EC 3.5.1.5
   2 H+ + H2O + Urea → CO2 + 2 Ammonium  (cytosol)
Subsystem: UREA CYCLE